A KEGG organism pathway
Organism: Laribacter hongkongensis (Prokaryotes > Bacteria > Betaproteobacteria > Laribacter)
Genes are placed on KEGG's reference pathway by orthology. The organism may not use every step.
Only part of this genome's gene assignments is listed here.

## Reaction sequence 1
1) Acetyl-[acyl-carrier protein] + Malonyl-[acyl-carrier protein] => Acetoacetyl-[acp]. Acetyl-[acyl-carrier protein] + Malonyl-[acyl-carrier protein] <=> Acetoacetyl-[acp] + CO2 + Acyl-carrier protein (R04355, EC 2.3.1.179). Catalysed by 3-oxoacyl-[acyl-carrier-protein] synthase II: LHK_00568.
2) Acetoacetyl-[acp] <=> (3R)-3-Hydroxybutanoyl-[acyl-carrier protein]. (3R)-3-Hydroxybutanoyl-[acyl-carrier protein] + NADP+ <=> Acetoacetyl-[acp] + NADPH + H+ (R04533, EC 1.1.1.100). Catalysed by 3-oxoacyl-[acyl-carrier protein] reductase: fabG (LHK_00570), fabG2 (LHK_00699), LHK_00844.
3) (3R)-3-Hydroxybutanoyl-[acyl-carrier protein] <=> But-2-enoyl-[acyl-carrier protein]. (3R)-3-Hydroxybutanoyl-[acyl-carrier protein] <=> But-2-enoyl-[acyl-carrier protein] + H2O (R04428, EC 4.2.1.59). Catalysed by 3-hydroxyacyl-[acyl-carrier-protein] dehydratase: fabZ (LHK_02280).
4) But-2-enoyl-[acyl-carrier protein] <=> Butyryl-[acp]. Butyryl-[acp] + NAD+ <=> But-2-enoyl-[acyl-carrier protein] + NADH + H+ (R04429, EC 1.3.1.9). Catalysed by enoyl-[acyl-carrier protein] reductase I: fabI (LHK_01853). Alternatively: Butyryl-[acp] + NADP+ <=> But-2-enoyl-[acyl-carrier protein] + NADPH + H+ (R04430, EC 1.3.1.10). Catalysed by enoyl-[acyl-carrier protein] reductase I: fabI.
5) Butyryl-[acp] + Malonyl-[acyl-carrier protein] => 3-Oxohexanoyl-[acp]. Butyryl-[acp] + Malonyl-[acyl-carrier protein] <=> 3-Oxohexanoyl-[acp] + CO2 + Acyl-carrier protein (R04952, EC 2.3.1.179). Catalysed by 3-oxoacyl-[acyl-carrier-protein] synthase II: LHK_00568.
6) 3-Oxohexanoyl-[acp] <=> (3R)-3-Hydroxyhexanoyl-[acyl-carrier protein]. (3R)-3-Hydroxyhexanoyl-[acyl-carrier protein] + NADP+ <=> 3-Oxohexanoyl-[acp] + NADPH + H+ (R04953, EC 1.1.1.100). Catalysed by 3-oxoacyl-[acyl-carrier protein] reductase: fabG, fabG2, LHK_00844.
7) (3R)-3-Hydroxyhexanoyl-[acyl-carrier protein] <=> trans-Hex-2-enoyl-[acp]. (3R)-3-Hydroxyhexanoyl-[acyl-carrier protein] <=> trans-Hex-2-enoyl-[acp] + H2O (R04954, EC 4.2.1.59). Catalysed by 3-hydroxyacyl-[acyl-carrier-protein] dehydratase: fabZ.
8) trans-Hex-2-enoyl-[acp] <=> Hexanoyl-[acp]. Hexanoyl-[acp] + NAD+ <=> trans-Hex-2-enoyl-[acp] + NADH + H+ (R04955, EC 1.3.1.9). Catalysed by enoyl-[acyl-carrier protein] reductase I: fabI. Alternatively: Hexanoyl-[acp] + NADP+ <=> trans-Hex-2-enoyl-[acp] + NADPH + H+ (R04956, EC 1.3.1.10). Catalysed by enoyl-[acyl-carrier protein] reductase I: fabI.
9) Hexanoyl-[acp] + Malonyl-[acyl-carrier protein] => 3-Oxooctanoyl-[acp]. Hexanoyl-[acp] + Malonyl-[acyl-carrier protein] <=> 3-Oxooctanoyl-[acp] + CO2 + Acyl-carrier protein (R04957, EC 2.3.1.179). Catalysed by 3-oxoacyl-[acyl-carrier-protein] synthase II: LHK_00568.
10) 3-Oxooctanoyl-[acp] <=> (3R)-3-Hydroxyoctanoyl-[acyl-carrier protein]. (3R)-3-Hydroxyoctanoyl-[acyl-carrier protein] + NADP+ <=> 3-Oxooctanoyl-[acp] + NADPH + H+ (R04536, EC 1.1.1.100). Catalysed by 3-oxoacyl-[acyl-carrier protein] reductase: fabG, fabG2, LHK_00844.
11) (3R)-3-Hydroxyoctanoyl-[acyl-carrier protein] <=> trans-Oct-2-enoyl-[acp]. (3R)-3-Hydroxyoctanoyl-[acyl-carrier protein] <=> trans-Oct-2-enoyl-[acp] + H2O (R04537, EC 4.2.1.59). Catalysed by 3-hydroxyacyl-[acyl-carrier-protein] dehydratase: fabZ.
12) trans-Oct-2-enoyl-[acp] <=> Octanoyl-[acp]. Octanoyl-[acp] + NAD+ <=> trans-Oct-2-enoyl-[acp] + NADH + H+ (R04958, EC 1.3.1.9). Catalysed by enoyl-[acyl-carrier protein] reductase I: fabI. Alternatively: Octanoyl-[acp] + NADP+ <=> trans-Oct-2-enoyl-[acp] + NADPH + H+ (R04959, EC 1.3.1.10). Catalysed by enoyl-[acyl-carrier protein] reductase I: fabI.
13) Octanoyl-[acp] + Malonyl-[acyl-carrier protein] => 3-Oxodecanoyl-[acp]. Octanoyl-[acp] + Malonyl-[acyl-carrier protein] <=> 3-Oxodecanoyl-[acp] + CO2 + Acyl-carrier protein (R04960, EC 2.3.1.179). Catalysed by 3-oxoacyl-[acyl-carrier-protein] synthase II: LHK_00568.
14) 3-Oxodecanoyl-[acp] <=> (3R)-3-Hydroxydecanoyl-[acyl-carrier protein]. (3R)-3-Hydroxydecanoyl-[acyl-carrier protein] + NADP+ <=> 3-Oxodecanoyl-[acp] + NADPH (R04534, EC 1.1.1.100). Catalysed by 3-oxoacyl-[acyl-carrier protein] reductase: fabG, fabG2, LHK_00844.
15) (3R)-3-Hydroxydecanoyl-[acyl-carrier protein] <=> trans-Dec-2-enoyl-[acp]. (3R)-3-Hydroxydecanoyl-[acyl-carrier protein] <=> trans-Dec-2-enoyl-[acp] + H2O (R04535, EC 4.2.1.59). Catalysed by 3-hydroxyacyl-[acyl-carrier-protein] dehydratase: fabZ.
16) trans-Dec-2-enoyl-[acp] <=> Decanoyl-[acp]. Decanoyl-[acp] + NAD+ <=> trans-Dec-2-enoyl-[acp] + NADH + H+ (R04961, EC 1.3.1.9). Catalysed by enoyl-[acyl-carrier protein] reductase I: fabI. Alternatively: Decanoyl-[acp] + NADP+ <=> trans-Dec-2-enoyl-[acp] + NADPH + H+ (R04962, EC 1.3.1.10). Catalysed by enoyl-[acyl-carrier protein] reductase I: fabI.
17) Decanoyl-[acp] + Malonyl-[acyl-carrier protein] => 3-Oxododecanoyl-[acp]. Decanoyl-[acp] + Malonyl-[acyl-carrier protein] <=> 3-Oxododecanoyl-[acp] + CO2 + Acyl-carrier protein (R04963, EC 2.3.1.179). Catalysed by 3-oxoacyl-[acyl-carrier-protein] synthase II: LHK_00568.
18) 3-Oxododecanoyl-[acp] <=> (3R)-3-Hydroxydodecanoyl-[acyl-carrier protein]. (3R)-3-Hydroxydodecanoyl-[acyl-carrier protein] + NADP+ <=> 3-Oxododecanoyl-[acp] + NADPH + H+ (R04964, EC 1.1.1.100). Catalysed by 3-oxoacyl-[acyl-carrier protein] reductase: fabG, fabG2, LHK_00844.
19) (3R)-3-Hydroxydodecanoyl-[acyl-carrier protein] <=> trans-Dodec-2-enoyl-[acp]. (3R)-3-Hydroxydodecanoyl-[acyl-carrier protein] <=> trans-Dodec-2-enoyl-[acp] + H2O (R04965, EC 4.2.1.59). Catalysed by 3-hydroxyacyl-[acyl-carrier-protein] dehydratase: fabZ.
20) trans-Dodec-2-enoyl-[acp] <=> Dodecanoyl-[acyl-carrier protein]. Dodecanoyl-[acyl-carrier protein] + NAD+ <=> trans-Dodec-2-enoyl-[acp] + NADH + H+ (R04724, EC 1.3.1.9). Catalysed by enoyl-[acyl-carrier protein] reductase I: fabI. Alternatively: Dodecanoyl-[acyl-carrier protein] + NADP+ <=> trans-Dodec-2-enoyl-[acp] + NADPH + H+ (R04725, EC 1.3.1.10). Catalysed by enoyl-[acyl-carrier protein] reductase I: fabI.
21) Dodecanoyl-[acyl-carrier protein] + Malonyl-[acyl-carrier protein] => 3-Oxotetradecanoyl-[acp]. Dodecanoyl-[acyl-carrier protein] + Malonyl-[acyl-carrier protein] <=> 3-Oxotetradecanoyl-[acp] + CO2 + Acyl-carrier protein (R04726, EC 2.3.1.179). Catalysed by 3-oxoacyl-[acyl-carrier-protein] synthase II: LHK_00568.
22) 3-Oxotetradecanoyl-[acp] <=> (3R)-3-Hydroxytetradecanoyl-[acyl-carrier protein]. (3R)-3-Hydroxytetradecanoyl-[acyl-carrier protein] + NADP+ <=> 3-Oxotetradecanoyl-[acp] + NADPH + H+ (R04566, EC 1.1.1.100). Catalysed by 3-oxoacyl-[acyl-carrier protein] reductase: fabG, fabG2, LHK_00844.
23) (3R)-3-Hydroxytetradecanoyl-[acyl-carrier protein] <=> trans-Tetradec-2-enoyl-[acp]. (3R)-3-Hydroxytetradecanoyl-[acyl-carrier protein] <=> trans-Tetradec-2-enoyl-[acp] + H2O (R04568, EC 4.2.1.59). Catalysed by 3-hydroxyacyl-[acyl-carrier-protein] dehydratase: fabZ.
24) trans-Tetradec-2-enoyl-[acp] <=> Tetradecanoyl-[acp]. Tetradecanoyl-[acp] + NAD+ <=> trans-Tetradec-2-enoyl-[acp] + NADH + H+ (R04966, EC 1.3.1.9). Catalysed by enoyl-[acyl-carrier protein] reductase I: fabI. Alternatively: Tetradecanoyl-[acp] + NADP+ <=> trans-Tetradec-2-enoyl-[acp] + NADPH + H+ (R04967, EC 1.3.1.10). Catalysed by enoyl-[acyl-carrier protein] reductase I: fabI.
25) Tetradecanoyl-[acp] + Malonyl-[acyl-carrier protein] => 3-Oxohexadecanoyl-[acp]. Tetradecanoyl-[acp] + Malonyl-[acyl-carrier protein] <=> 3-Oxohexadecanoyl-[acp] + CO2 + Acyl-carrier protein (R04968, EC 2.3.1.179). Catalysed by 3-oxoacyl-[acyl-carrier-protein] synthase II: LHK_00568.
26) 3-Oxohexadecanoyl-[acp] <=> (3R)-3-Hydroxypalmitoyl-[acyl-carrier protein]. (3R)-3-Hydroxypalmitoyl-[acyl-carrier protein] + NADP+ <=> 3-Oxohexadecanoyl-[acp] + NADPH + H+ (R04543, EC 1.1.1.100). Catalysed by 3-oxoacyl-[acyl-carrier protein] reductase: fabG, fabG2, LHK_00844.
27) (3R)-3-Hydroxypalmitoyl-[acyl-carrier protein] <=> trans-Hexadec-2-enoyl-[acp]. (3R)-3-Hydroxypalmitoyl-[acyl-carrier protein] <=> trans-Hexadec-2-enoyl-[acp] + H2O (R04544, EC 4.2.1.59). Catalysed by 3-hydroxyacyl-[acyl-carrier-protein] dehydratase: fabZ.
28) trans-Hexadec-2-enoyl-[acp] <=> Hexadecanoyl-[acp]. Hexadecanoyl-[acp] + NAD+ <=> trans-Hexadec-2-enoyl-[acp] + NADH + H+ (R04969, EC 1.3.1.9). Catalysed by enoyl-[acyl-carrier protein] reductase I: fabI. Alternatively: Hexadecanoyl-[acp] + NADP+ <=> trans-Hexadec-2-enoyl-[acp] + NADPH + H+ (R04970, EC 1.3.1.10). Catalysed by enoyl-[acyl-carrier protein] reductase I: fabI.

## Reaction sequence 2 (genes listed for only part of it)
1) Acetyl-CoA <=> Malonyl-CoA. ATP + Acetyl-CoA + HCO3- <=> ADP + Orthophosphate + Malonyl-CoA (R00742, EC 6.4.1.2). Catalysed by acetyl-CoA carboxylase, biotin carboxylase subunit: accC (LHK_00600); acetyl-CoA carboxylase carboxyl transferase subunit alpha: accA (LHK_00855); acetyl-CoA carboxylase carboxyl transferase subunit beta: accD (LHK_01253); acetyl-CoA carboxylase biotin carboxyl carrier protein: accB (LHK_00599).
2) Malonyl-CoA => Malonyl-[acyl-carrier protein]. Malonyl-CoA + Acyl-carrier protein <=> CoA + Malonyl-[acyl-carrier protein] (R01626, EC 2.3.1.39). Catalysed by [acyl-carrier-protein] S-malonyltransferase: fabD (LHK_00571).
3) From the substrate of step 1: Acetyl-CoA => Acetyl-[acyl-carrier protein]. Reaction R01624.
4) Acetyl-[acyl-carrier protein] + Malonyl-[acyl-carrier protein] => Acetoacetyl-[acp]. Reaction R04355 (LHK_00568), as in step 1 of reaction sequence 1.
  Alternative to steps 3-4: Acetyl-CoA + Malonyl-[acyl-carrier protein] => Acetoacetyl-[acp]. Acetyl-CoA + Malonyl-[acyl-carrier protein] <=> Acetoacetyl-[acp] + CoA + CO2 (R10707, EC 2.3.1.180). Catalysed by 3-oxoacyl-[acyl-carrier-protein] synthase III: fabH (LHK_00572).

## Further reactions
  Hexadecanoic acid => Palmitoyl-CoA. ATP + Hexadecanoic acid + CoA <=> AMP + Palmitoyl-CoA + Diphosphate (R01280, EC 6.2.1.3). Catalysed by long-chain-fatty-acid---CoA ligase: acs2 (LHK_00209), LHK_00715, fadD2 (LHK_01931).
  Acyl-[acyl-carrier protein] + Malonyl-[acyl-carrier protein] => 3-Oxoacyl-[acyl-carrier protein]. Acyl-[acyl-carrier protein] + Malonyl-[acyl-carrier protein] <=> 3-Oxoacyl-[acyl-carrier protein] + CO2 + Acyl-carrier protein (R02768, EC 2.3.1.179). Catalysed by 3-oxoacyl-[acyl-carrier-protein] synthase II: LHK_00568.
  3-Oxoacyl-[acyl-carrier protein] <=> (3R)-3-Hydroxyacyl-[acyl-carrier protein]. (3R)-3-Hydroxyacyl-[acyl-carrier protein] + NADP+ <=> 3-Oxoacyl-[acyl-carrier protein] + NADPH + H+ (R02767, EC 1.1.1.100). Catalysed by 3-oxoacyl-[acyl-carrier protein] reductase: fabG, fabG2, LHK_00844.
  (3R)-3-Hydroxyacyl-[acyl-carrier protein] <=> trans-2,3-Dehydroacyl-[acyl-carrier protein]. (3R)-3-Hydroxyacyl-[acyl-carrier protein] <=> trans-2,3-Dehydroacyl-[acyl-carrier protein] + H2O (R10208, EC 4.2.1.59). Catalysed by 3-hydroxyacyl-[acyl-carrier-protein] dehydratase: fabZ.
  trans-2,3-Dehydroacyl-[acyl-carrier protein] <=> Acyl-[acyl-carrier protein]. Acyl-[acyl-carrier protein] + NAD+ <=> trans-2,3-Dehydroacyl-[acyl-carrier protein] + NADH + H+ (R01403, EC 1.3.1.9). Catalysed by enoyl-[acyl-carrier protein] reductase I: fabI.
  trans-2,3-Dehydroacyl-[acyl-carrier protein] <=> Acyl-[acyl-carrier protein]. Acyl-[acyl-carrier protein] + NADP+ <=> trans-2,3-Dehydroacyl-[acyl-carrier protein] + NADPH + H+ (R01404, EC 1.3.1.10). Catalysed by enoyl-[acyl-carrier protein] reductase I: fabI.
  Hexadecanoyl-[acp] + Malonyl-[acyl-carrier protein] => 3-Oxostearoyl-[acp]. Hexadecanoyl-[acp] + Malonyl-[acyl-carrier protein] <=> 3-Oxostearoyl-[acp] + Acyl-carrier protein + CO2 (R07762, EC 2.3.1.179). Catalysed by 3-oxoacyl-[acyl-carrier-protein] synthase II: LHK_00568.
  3-Oxostearoyl-[acp] <=> (3R)-3-Hydroxyoctadecanoyl-[acyl-carrier protein]. 3-Oxostearoyl-[acp] + NADPH + H+ <=> (3R)-3-Hydroxyoctadecanoyl-[acyl-carrier protein] + NADP+ (R07763, EC 1.1.1.100). Catalysed by 3-oxoacyl-[acyl-carrier protein] reductase: fabG, fabG2, LHK_00844.
  (3R)-3-Hydroxyoctadecanoyl-[acyl-carrier protein] <=> (2E)-Octadecenoyl-[acp]. (3R)-3-Hydroxyoctadecanoyl-[acyl-carrier protein] <=> (2E)-Octadecenoyl-[acp] + H2O (R07764, EC 2.3.1.-, 4.2.1.-). Catalysed by 3-hydroxyacyl-[acyl-carrier-protein] dehydratase: fabZ.
  (2E)-Octadecenoyl-[acp] <=> Octadecanoyl-[acyl-carrier protein]. (2E)-Octadecenoyl-[acp] + NADH + H+ <=> Octadecanoyl-[acyl-carrier protein] + NAD+ (R07765, EC 1.3.1.9). Catalysed by enoyl-[acyl-carrier protein] reductase I: fabI.
  Long-chain fatty acid => Long-chain acyl-CoA. ATP + Long-chain fatty acid + CoA <=> AMP + Diphosphate + Long-chain acyl-CoA (R00390, EC 6.2.1.3). Catalysed by long-chain-fatty-acid---CoA ligase: acs2, LHK_00715, fadD2.

This pathway is Fatty acid biosynthesis - Laribacter hongkongensis.
KEGG pathway lhk00061
Class: Metabolism > Lipid metabolism

## Modules complete in this genome
  beta-Oxidation, acyl-CoA synthesis (M00086)
  Fatty acid biosynthesis, initiation (M00082)
  Fatty acid biosynthesis, elongation (M00083)
